Organism: Alistipes putredinis DSM 17216. Proteins placed by automatic annotation (unreviewed entries).

Member: tRNA-guanosine(34) preQ1 transglycosylase (EC 2.4.2.29). Genes: tgt (ALIPUT_02169, B0MY50)
  7-aminomethyl-7-carbaguanine + guanosine(34) in tRNA = 7-aminomethyl-7-carbaguanosine(34) in tRNA + guanine [RHEA:24104]
Member: S-adenosylmethionine:tRNA ribosyltransferase-isomerase (EC 2.4.99.17). Genes: queA (ALIPUT_00552, B0MTY4), queA (ALIPUT_01120, B0MVH3)
  7-aminomethyl-7-carbaguanosine(34) in tRNA + S-adenosyl-L-methionine = epoxyqueuosine(34) in tRNA + adenine + L-methionine + 2 H(+) [RHEA:32155]

Pathway: tRNA-queuosine biosynthesis (trna modification) in Alistipes putredinis DSM 17216.
